XMP biosynthesis via salvage pathway in Microvirga vignae

Class: Purine metabolism. Proteins placed by automatic annotation (unreviewed entries).

Sub-pathway: XMP from xanthine
Step 1 of 1: xanthine phosphoribosyltransferase (EC 2.4.2.22); hypoxanthine phosphoribosyltransferase (EC 2.4.2.8). Genes: gpt (AA309_22210, A0A0H1R7A6)
  XMP + diphosphate = xanthine + 5-phospho-alpha-D-ribose 1-diphosphate [RHEA:10800]
  IMP + diphosphate = hypoxanthine + 5-phospho-alpha-D-ribose 1-diphosphate [RHEA:17973]
  GMP + diphosphate = guanine + 5-phospho-alpha-D-ribose 1-diphosphate [RHEA:25424]
